Organism: Anthoceros agrestis
Source: MapMan bin assignment (PLAZA 5.0)

Subunit alpha (2):
AagrBONN_evm.TU.Sc2ySwM_344.750, AagrBONN_evm.TU.Sc2ySwM_368.462

Subunit beta (1):
AagrBONN_evm.TU.Sc2ySwM_340.374

MapMan bin: Redox homeostasis > thiol-based redox regulation > thioredoxin reductase activities > ferredoxin-dependent thioredoxin reductase (FTR) complex
Identifier: 10.4.1.2
Parent bin: Redox homeostasis > thiol-based redox regulation > thioredoxin reductase activities
Child terms with annotated genes: Redox homeostasis > thiol-based redox regulation > thioredoxin reductase activities > ferredoxin-dependent thioredoxin reductase (FTR) complex > subunit alpha (2); Redox homeostasis > thiol-based redox regulation > thioredoxin reductase activities > ferredoxin-dependent thioredoxin reductase (FTR) complex > subunit beta (1)
